# Protein homeostasis > ubiquitin-proteasome system > ubiquitin-fold protein conjugation > SUMO conjugation (sumoylation) > SUMO chain-forming-ligase E4 enzyme (PIAL)

Organism: Chenopodium quinoa
Source: MapMan bin assignment (PLAZA 5.0)

Genes assigned to this bin (2):
- AUR62010758
- LOC110722605 (E4 SUMO-protein ligase PIAL2-like)

Identifier: 19.2.2.2.5
Parent bin: Protein homeostasis > ubiquitin-proteasome system > ubiquitin-fold protein conjugation > SUMO conjugation (sumoylation)
